Pathway: Galactose metabolism - Ketogulonicigenium robustum
KEGG pathway kro00052
Organism: Ketogulonicigenium robustum (Prokaryotes > Bacteria > Alphaproteobacteria > Ketogulonicigenium)
The steps and any description are KEGG's general ones. This genome's genes are matched to them by orthology.
Class: Metabolism > Carbohydrate metabolism

UDP-Galf biosynthesis, UDP-Glc => UDP-Galf (module M01004, complete in this genome):
1) UDP-glucose <=> UDP-alpha-D-galactose (R00291, EC 5.1.3.2). Catalysed by UDP-glucose 4-epimerase: galE (BVG79_00678).
2) UDP-alpha-D-galactose <=> UDP-alpha-D-galactofuranose (R00505, EC 5.4.99.9). Catalysed by UDP-galactopyranose mutase: BVG79_01972.

Further reactions:
- 2-Dehydro-3-deoxy-D-galactonate => 2-Dehydro-3-deoxy-6-phospho-D-galactonate. ATP + 2-Dehydro-3-deoxy-D-galactonate <=> ADP + 2-Dehydro-3-deoxy-6-phospho-D-galactonate (R03387, EC 2.7.1.58). Catalysed by 2-dehydro-3-deoxygalactonokinase: dgoK (BVG79_00673).
- alpha-D-Glucose <=> alpha-D-Glucose 6-phosphate. ATP + alpha-D-Glucose <=> ADP + alpha-D-Glucose 6-phosphate (R01786, EC 2.7.1.2). Catalysed by glucokinase: glk (BVG79_01432).
- alpha-D-Galactosyl-(1->3)-1D-myo-inositol <=> D-Galactose + myo-Inositol. alpha-D-Galactosyl-(1->3)-1D-myo-inositol + H2O <=> myo-Inositol + D-Galactose (R01194, EC 3.2.1.22). Catalysed by alpha-galactosidase: melA (BVG79_00468).
- Raffinose => Sucrose. Raffinose + H2O <=> D-Galactose + Sucrose (R01103, EC 3.2.1.22). Catalysed by alpha-galactosidase: melA.
- Sucrose => D-Glucose + D-Fructose. Sucrose + H2O <=> D-Fructose + D-Glucose (R00801, EC 3.2.1.10, 3.2.1.20). Catalysed by oligo-1,6-glucosidase: malL (BVG79_00469); alpha-glucosidase: malZ (BVG79_01240).
- Melibiose => D-Galactose + D-Glucose. Melibiose + H2O <=> D-Galactose + D-Glucose (R01101, EC 3.2.1.22). Catalysed by alpha-galactosidase: melA.
- Stachyose => D-Galactose + Raffinose. Stachyose + H2O <=> Raffinose + D-Galactose (R03634, EC 3.2.1.22). Catalysed by alpha-galactosidase: melA.
- D-Gal alpha 1->6D-Gal alpha 1->6D-Glucose => Melibiose + D-Galactose. D-Gal alpha 1->6D-Gal alpha 1->6D-Glucose + H2O <=> D-Galactose + Melibiose (R05549, EC 3.2.1.22). Catalysed by alpha-galactosidase: melA.
- D-Glucose 1-phosphate <=> UDP-glucose. UTP + D-Glucose 1-phosphate <=> Diphosphate + UDP-glucose (R00289, EC 2.7.7.9). Catalysed by UTP--glucose-1-phosphate uridylyltransferase: galU (BVG79_02300).
- D-Glucose 1-phosphate <=> alpha-D-Glucose 6-phosphate (R00959, EC 5.4.2.2). Catalysed by phosphoglucomutase: pgm (BVG79_01472).
- 3-beta-D-Galactosyl-sn-glycerol <=> Glycerol + D-Galactose. 3-beta-D-Galactosyl-sn-glycerol + H2O <=> D-Galactose + Glycerol (R01104, EC 3.2.1.22). Catalysed by alpha-galactosidase: melA.
- Epimelibiose <=> D-Mannose + D-Galactose. Epimelibiose + H2O <=> D-Mannose + D-Galactose (R01329, EC 3.2.1.22). Catalysed by alpha-galactosidase: melA.
- Melibiitol <=> D-Sorbitol + D-Galactose. Melibiitol + H2O <=> D-Sorbitol + D-Galactose (R02926, EC 3.2.1.22). Catalysed by alpha-galactosidase: melA.

Modules complete in this genome:
- UDP-Galf biosynthesis, UDP-Glc => UDP-Galf (M01004)
